A KEGG organism pathway
Organism: Candidatus Westeberhardia cardiocondylae (Prokaryotes > Bacteria > Enterobacteria > Westeberhardia)
Genes are placed on KEGG's reference pathway by orthology. The organism may not use every step.
Only part of this genome's gene assignments is listed here.

Reactions:
  Glycine => L-Serine. 5,10-Methylenetetrahydrofolate + Glycine + H2O <=> Tetrahydrofolate + L-Serine (R00945, EC 2.1.2.1). Catalysed by glycine hydroxymethyltransferase: glyA (WEOB_323).
  Glycine => Ammonia. Glycine + Tetrahydrofolate + NAD+ <=> 5,10-Methylenetetrahydrofolate + Ammonia + CO2 + NADH + H+ (R01221, EC 1.4.1.27). Catalysed by dihydrolipoyl dehydrogenase: lpd (WEOB_141).

Name of this pathway: Glyoxylate and dicarboxylate metabolism - Candidatus Westeberhardia cardiocondylae
KEGG pathway wca00630
Class: Metabolism > Carbohydrate metabolism
